Pathway: Pentose phosphate pathway - Peptostreptococcus equinus
KEGG pathway peb00030
Organism: Peptostreptococcus equinus (Prokaryotes > Bacteria > Clostridia > Peptostreptococcus)
Derived from the reference map by orthology, which does not show that the pathway is active here.
Class: Metabolism > Carbohydrate metabolism

[Pentose phosphate pathway, non-oxidative phase, fructose-6P => ribose-5P (module M00007, complete in this genome)]
Step 1: D-Fructose 6-phosphate + D-Glyceraldehyde 3-phosphate <=> D-Erythrose 4-phosphate + D-Xylulose 5-phosphate (R01067, EC 2.2.1.1). Catalysed by transketolase: O0R46_01145, O0R46_01150, tkt (O0R46_08945).
Step 2: D-Erythrose 4-phosphate + D-Fructose 6-phosphate <=> Sedoheptulose 7-phosphate + D-Glyceraldehyde 3-phosphate. Sedoheptulose 7-phosphate + D-Glyceraldehyde 3-phosphate <=> D-Erythrose 4-phosphate + D-Fructose 6-phosphate (R08575, EC 2.2.1.2). Catalysed by transaldolase: fsa (O0R46_05290).
Step 3: Sedoheptulose 7-phosphate + D-Glyceraldehyde 3-phosphate <=> D-Ribose 5-phosphate + D-Xylulose 5-phosphate (R01641, EC 2.2.1.1). Catalysed by transketolase: O0R46_01145, O0R46_01150, tkt.
Step 4: D-Xylulose 5-phosphate <=> D-Ribulose 5-phosphate. D-Ribulose 5-phosphate <=> D-Xylulose 5-phosphate (R01529, EC 5.1.3.1). Catalysed by ribulose-phosphate 3-epimerase: rpe (O0R46_06335).
Step 5: D-Ribulose 5-phosphate <=> D-Ribose 5-phosphate. D-Ribose 5-phosphate <=> D-Ribulose 5-phosphate (R01056, EC 5.3.1.6). Catalysed by ribose 5-phosphate isomerase B: rpiB (O0R46_01055).

[Pentose phosphate pathway (Pentose phosphate cycle) (module M00004, partly present)]
Step 1: beta-D-Glucose 6-phosphate => D-Glucono-1,5-lactone 6-phosphate. Reaction R02736 or R10907. No gene is listed for this step.
Step 2: D-Glucono-1,5-lactone 6-phosphate => 6-Phospho-D-gluconate. Reaction R02035. No gene is listed for this step.
Step 3: 6-Phospho-D-gluconate => D-Ribulose 5-phosphate. Reaction R01528 or R10221. No gene is listed for this step.
Step 4: D-Ribulose 5-phosphate <=> D-Xylulose 5-phosphate. Reaction R01529 (rpe), as in step 4 of module M00007.
Step 5: From the product of step 3: D-Ribulose 5-phosphate <=> D-Ribose 5-phosphate. Reaction R01056 (rpiB), as in step 5 of module M00007.
Step 6: D-Ribose 5-phosphate + D-Xylulose 5-phosphate <=> Sedoheptulose 7-phosphate + D-Glyceraldehyde 3-phosphate. Reaction R01641 (O0R46_01145, O0R46_01150, tkt), as in step 3 of module M00007.
Step 7: Sedoheptulose 7-phosphate + D-Glyceraldehyde 3-phosphate <=> D-Erythrose 4-phosphate + D-Fructose 6-phosphate. Reaction R08575 (fsa), as in step 2 of module M00007.
Step 8: D-Erythrose 4-phosphate + D-Xylulose 5-phosphate <=> D-Fructose 6-phosphate + D-Glyceraldehyde 3-phosphate. Reaction R01067 (O0R46_01145, O0R46_01150, tkt), as in step 1 of module M00007.
Step 9: D-Fructose 6-phosphate <=> alpha-D-Glucose 6-phosphate. alpha-D-Glucose 6-phosphate <=> D-Fructose 6-phosphate (R13199, EC 5.3.1.9). Catalysed by glucose-6-phosphate isomerase: O0R46_02355.
Step 10: alpha-D-Glucose 6-phosphate <=> beta-D-Glucose 6-phosphate (R02739, EC 5.3.1.9). Catalysed by glucose-6-phosphate isomerase: O0R46_02355.

[Formaldehyde assimilation, ribulose monophosphate pathway (module M00345, partly present)]
Step 1: D-Ribulose 5-phosphate + Formaldehyde <=> D-arabino-Hex-3-ulose 6-phosphate. Reaction R05338. No gene is listed for this step.
Step 2: D-arabino-Hex-3-ulose 6-phosphate <=> D-Fructose 6-phosphate. Reaction R05339. No gene is listed for this step.
Step 3: D-Fructose 6-phosphate => D-Fructose 1,6-bisphosphate. ATP + D-Fructose 6-phosphate <=> ADP + D-Fructose 1,6-bisphosphate (R00756, EC 2.7.1.11). Catalysed by 6-phosphofructokinase 1: pfkA (O0R46_02580).
Step 4: D-Fructose 1,6-bisphosphate <=> D-Glyceraldehyde 3-phosphate. D-Fructose 1,6-bisphosphate <=> Glycerone phosphate + D-Glyceraldehyde 3-phosphate (R01068, EC 4.1.2.13). Catalysed by fructose-bisphosphate aldolase, class II: fba (O0R46_07595).

[Further reactions]
- D-Ribose 5-phosphate <=> 5-Phospho-alpha-D-ribose 1-diphosphate. ATP + D-Ribose 5-phosphate <=> AMP + 5-Phospho-alpha-D-ribose 1-diphosphate (R01049, EC 2.7.6.1). Catalysed by ribose-phosphate pyrophosphokinase: O0R46_00925.
- D-Fructose 1,6-bisphosphate => D-Fructose 6-phosphate. D-Fructose 1,6-bisphosphate + H2O <=> D-Fructose 6-phosphate + Orthophosphate (R00762, EC 3.1.3.11). Catalysed by fructose-1,6-bisphosphatase III: O0R46_06255.
- alpha-D-Glucose 6-phosphate <=> beta-D-Fructose 6-phosphate (R02740, EC 5.3.1.9). Catalysed by glucose-6-phosphate isomerase: O0R46_02355.
- D-Ribose <=> D-Ribose 5-phosphate. ATP + D-Ribose <=> ADP + D-Ribose 5-phosphate (R01051, EC 2.7.1.15). Catalysed by ribokinase: rbsK (O0R46_00390).
- alpha-D-Ribose 1-phosphate <=> D-Ribose 5-phosphate (R01057, EC 5.4.2.2, 5.4.2.7). Catalysed by phosphoglucomutase: O0R46_05065; phosphopentomutase: O0R46_01125.
- 2-Deoxy-D-ribose 1-phosphate <=> 2-Deoxy-D-ribose 5-phosphate (R02749, EC 5.4.2.7). Catalysed by phosphopentomutase: O0R46_01125.
- 2-Deoxy-D-ribose 5-phosphate <=> D-Glyceraldehyde 3-phosphate. 2-Deoxy-D-ribose 5-phosphate <=> D-Glyceraldehyde 3-phosphate + Acetaldehyde (R01066, EC 4.1.2.4). Catalysed by deoxyribose-phosphate aldolase: deoC (O0R46_01120).
- Deoxyribose <=> 2-Deoxy-D-ribose 5-phosphate. 2-Deoxy-D-ribose 5-phosphate + ADP <=> Deoxyribose + ATP (R02750, EC 2.7.1.15). Catalysed by ribokinase: rbsK.

[Modules complete in this genome]
- PRPP biosynthesis, ribose-5P => PRPP (M00005)
- Pentose phosphate pathway, non-oxidative phase, fructose-6P => ribose-5P (M00007)
